One subsystem of EMBL GEMs Borreliella garinii CIP 103362, a genome-scale metabolic model of Borreliella garinii CIP 103362: 58 reactions and 22 genes.
The model file names no subsystems; reactions are grouped by the subsystem or pathway that their identifiers have in BiGG, VMH, KEGG or MetaCyc, so a group may be only a fragment of its pathway.

1. 4-Hydroxy-L-threonine kinase, EC 2.7.1
   4-Hydroxy-L-threonine + ATP => ADP + H+ + O-Phospho-4-hydroxy-L-threonine  (cytosol)

2. O-Phospho-4-hydroxy-L-threonine:2-oxoglutarate aminotransferase, EC 2.6.1.52
   L-Glutamate + 2-Oxo-3-hydroxy-4-phosphobutanoate <=> 2-Oxoglutarate + O-Phospho-4-hydroxy-L-threonine  (cytosol)

3. 5'-deoxyadenosine nuclosidase
   5'-Deoxyadenosine + H2O => 5'-deoxyribose + Adenine  (cytosol)
   Genes: WP_029346388.1 or WP_029346540.1

4. 4-aminobenzoate synthase, EC 4.1.3.38
   4-amino-4-deoxychorismate => 4-Aminobenzoate + H+ + Pyruvate  (cytosol)
   Genes: WP_075226319.1

5. Biotin synthase (ala-L producing)
   L-Cysteine + Dethiobiotin => L-Alanine + Biotin + 2 H+  (cytosol)

6. Alanine transaminase
   L-Alanine + Pyridoxal 5'-phosphate => Pyridoxamine 5'-phosphate + Pyruvate  (cytosol)
   Genes: WP_029346396.1

7. Hypothetical enyme, EC 3.1.3.74
   H2O + Pyridoxamine 5'-phosphate => Phosphate + Pyridoxamine  (cytosol)

8. Pyridoxamine kinase, EC 2.7.1.35
   ATP + Pyridoxamine => ADP + H+ + Pyridoxamine 5'-phosphate  (cytosol)
   Genes: KCI44_RS03875 [WP_004791250_1]

9. Pyridoxamine 5'-phosphate oxidase, EC 1.4.3.5
   H2O + O2 + Pyridoxamine 5'-phosphate => Hydrogen peroxide + Ammonium + Pyridoxal 5'-phosphate  (cytosol)

10. D-alanine transaminase
   D-Alanine + Pyridoxal 5'-phosphate => Pyridoxamine 5'-phosphate + Pyruvate  (cytosol)
   Genes: WP_029346396.1

11. Pyridoxal 5-phosphate phosphatase, EC 3.1.3.74
   H2O + Pyridoxal 5'-phosphate => Phosphate + Pyridoxal  (cytosol)
   Genes: WP_032985458.1

12. Pyridoxal kinase, EC 2.7.1.35
   ATP + Pyridoxal => ADP + H+ + Pyridoxal 5'-phosphate  (cytosol)
   Genes: KCI44_RS03875 [WP_004791250_1]

13. Biotin synthase, EC 2.8.1.6
   Dethiobiotin + 2 Sulfur <=> Biotin + Hydrogen sulfide  (cytosol)

14. Dihydrofolate reductase, EC 1.5.1.3
   7,8-Dihydrofolate + H+ + Nicotinamide adenine dinucleotide phosphate - reduced <=> Nicotinamide adenine dinucleotide phosphate + 5,6,7,8-Tetrahydrofolate  (cytosol)

15. Erythrose 4-phosphate dehydrogenase, EC 1.2.1.72
   D-Erythrose 4-phosphate + H2O + Nicotinamide adenine dinucleotide <=> 4-Phospho-D-erythronate + 2 H+ + Nicotinamide adenine dinucleotide - reduced  (cytosol)
   Genes: WP_029346734.1

16. Erythronate 4-phosphate (4per) dehydrogenase, EC 1.1.1.290
   4-Phospho-D-erythronate + Nicotinamide adenine dinucleotide <=> H+ + Nicotinamide adenine dinucleotide - reduced + 2-Oxo-3-hydroxy-4-phosphobutanoate  (cytosol)

17. GDP diphosphokinase, EC 2.7.6.5
   ATP + GDP => AMP + H+ + Guanosine 3',5'-bis(diphosphate)  (cytosol)
   Genes: WP_004791832.1

18. Guanosine-3',5'-bis(diphosphate) 3'-diphosphatase, EC 3.1.7.2
   H2O + Guanosine 3',5'-bis(diphosphate) => GDP + Diphosphate  (cytosol)
   Genes: WP_004791832.1

19. Glutathione oxidoreductase, EC 1.8.1.7
   Oxidized glutathione + H+ + Nicotinamide adenine dinucleotide phosphate - reduced <=> 2 Reduced glutathione + Nicotinamide adenine dinucleotide phosphate  (cytosol)

20. GTP diphosphokinase, EC 2.7.6.5
   ATP + GTP => AMP + Guanosine 3'-diphosphate 5'-triphosphate + H+  (cytosol)
   Genes: WP_004791832.1

21. Guanosine 3'-diphosphate 5'-triphosphate 3'-diphosphatase, EC 3.1.7.2
   Guanosine 3'-diphosphate 5'-triphosphate + H2O => GTP + Diphosphate  (cytosol)
   Genes: WP_004791832.1

22. Hydroxyethylthiazole kinase, EC 2.7.1.50
   4-Methyl-5-(2-hydroxyethyl)-thiazole + ATP => 4-Methyl-5-(2-phosphoethyl)-thiazole + ADP + H+  (cytosol)

23. Thiamine-phosphate diphosphorylase, EC 2.5.1.3
   2-Methyl-4-amino-5-hydroxymethylpyrimidine diphosphate + 4-Methyl-5-(2-phosphoethyl)-thiazole + H+ => Diphosphate + Thiamin monophosphate  (cytosol)

24. Thiamine-phosphate kinase, EC 2.7.4.16
   ATP + Thiamin monophosphate => ADP + Thiamine diphosphate  (cytosol)

25. Hydroxymethylpyrimidine kinase (ATP), EC 2.7.1.49
   4-Amino-5-hydroxymethyl-2-methylpyrimidine + ATP => 4-Amino-2-methyl-5-phosphomethylpyrimidine + ADP + H+  (cytosol)
   Genes: KCI44_RS03875 [WP_004791250_1]

26. Phosphomethylpyrimidine kinase, EC 2.7.4.7
   4-Amino-2-methyl-5-phosphomethylpyrimidine + ATP => 2-Methyl-4-amino-5-hydroxymethylpyrimidine diphosphate + ADP  (cytosol)
   Genes: KCI44_RS03875 [WP_004791250_1]

27. Isopentenyl-diphosphate D-isomerase, EC 5.3.3.2
   Isopentenyl diphosphate <=> Dimethylallyl diphosphate  (cytosol)
   Genes: WP_029346436.1

28. Dimethylallyltranstransferase, EC 2.5.1.1
   Dimethylallyl diphosphate + Isopentenyl diphosphate => Geranyl diphosphate + Diphosphate  (cytosol)

29. Geranyltranstransferase, EC 2.5.1.10
   Geranyl diphosphate + Isopentenyl diphosphate => Farnesyl diphosphate + Diphosphate  (cytosol)

30. Octaprenyl pyrophosphate synthase, EC 2.5.1.90
   Farnesyl diphosphate + 5 Isopentenyl diphosphate => All-trans-Octaprenyl diphosphate + 5 Diphosphate  (cytosol)

31. 1,4-dihydroxy-2-naphthoate octaprenyltransferase
   1,4-Dihydroxy-2-naphthoate + All-trans-Octaprenyl diphosphate => 2-Demethylmenaquinone 8 + CO2 + H+ + Diphosphate  (cytosol)

32. Undecaprenyl diphosphate synthase, EC 2.5.1, 2.5.1.31, 2.5.1.
   Farnesyl diphosphate + 8 Isopentenyl diphosphate => 8 Diphosphate + Undecaprenyl diphosphate  (cytosol)
   Genes: WP_029346604.1

33. NAD diphosphatase, EC 3.6.1.9
   H2O + Nicotinamide adenine dinucleotide => AMP + 2 H+ + NMN  (cytosol)
   Genes: WP_029346471.1

34. Nicotinamide-nucleotide adenylyltransferase, EC 2.7.7.18
   ATP + H+ + NMN => Nicotinamide adenine dinucleotide + Diphosphate  (cytosol)
   Genes: WP_075226299.1

35. Nicotinamide-nucleotide amidase, EC 3.5.1.42
   H2O + NMN => Ammonium + Nicotinate D-ribonucleotide  (cytosol)

36. NAD kinase, EC 2.7.1.23
   ATP + Nicotinamide adenine dinucleotide => ADP + H+ + Nicotinamide adenine dinucleotide phosphate  (cytosol)
   Genes: WP_075226425.1

37. NAD synthase (nh3), EC 6.3.1.5
   ATP + Deamino-NAD+ + Ammonium => AMP + H+ + Nicotinamide adenine dinucleotide + Diphosphate  (cytosol)
   Genes: WP_075226363.1

38. Nicotinic acid mononucleotide pyrophosphorylase, EC 6.3.4.21
   ATP + H2O + Nicotinate + 5-Phospho-alpha-D-ribose 1-diphosphate => ADP + Nicotinate D-ribonucleotide + Phosphate + Diphosphate  (cytosol)
   Genes: WP_075226333.1

39. Naphthoate synthase, EC 4.1.3.36
   O-Succinylbenzoyl-CoA => Coenzyme A + 1,4-Dihydroxy-2-naphthoate  (cytosol)

40. Pantothenate kinase, EC 2.7.1.33
   ATP + (R)-Pantothenate => D-4'-Phosphopantothenate + ADP + H+  (cytosol)
   Genes: udk [WP_004792201_1] or WP_029346488.1

41. Phosphopantothenate-cysteine ligase, EC 6.3.2.5
   D-4'-Phosphopantothenate + CTP + L-Cysteine => N-((R)-4-Phosphopantothenoyl)-L-cysteine + CMP + H+ + Diphosphate  (cytosol)
   Genes: WP_075226288.1

42. Phosphopantothenoylcysteine decarboxylase, EC 4.1.1.36
   N-((R)-4-Phosphopantothenoyl)-L-cysteine + H+ => CO2 + Pantetheine 4'-phosphate  (cytosol)
   Genes: WP_075226288.1

43. Pantetheine-phosphate adenylyltransferase, EC 2.7.7.3
   ATP + H+ + Pantetheine 4'-phosphate => Dephospho-CoA + Diphosphate  (cytosol)
   Genes: coaD [WP_004791384_1]

44. Dephospho-CoA kinase, EC 2.7.1.24
   ATP + Dephospho-CoA => ADP + Coenzyme A + H+  (cytosol)
   Genes: WP_029346474.1

45. Protoporphyrinogen oxidase (aerobic), EC 1.3.3.4
   1.5 O2 + Protoporphyrinogen IX => 3 H2O + Protoporphyrin  (cytosol)
   Genes: WP_075226482.1

46. Ferrochelatase, EC 4.99.1.1
   Fe2+ + Protoporphyrin => 2 H+ + Protoheme  (cytosol)

47. Pyridoxine kinase, EC 2.7.1.35
   ATP + Pyridoxine => ADP + H+ + Pyridoxine 5'-phosphate  (cytosol)
   Genes: KCI44_RS03875 [WP_004791250_1]

48. Pyridoxine 5'-phosphate oxidase (anaerboic
   Nicotinamide adenine dinucleotide + Pyridoxine 5'-phosphate => H+ + Nicotinamide adenine dinucleotide - reduced + Pyridoxal 5'-phosphate  (cytosol)

49. Riboflavin kinase, EC 2.7.1.26
   ATP + Riboflavin => ADP + FMN + H+  (cytosol)

50. FMN adenylyltransferase, EC 2.7.7.2
   ATP + FMN + H+ => Flavin adenine dinucleotide oxidized + Diphosphate  (cytosol)

51. Ribosylnicotinamide kinase, EC 2.7.1.22
   ATP + N Ribosylnicotinamide C11H15N2O5 => ADP + H+ + NMN  (cytosol)

52. Glutamate-1-semialdehyde aminotransferase, EC 5.4.3.8
   L-Glutamate 1-semialdehyde <=> 5-Amino-4-oxopentanoate  (cytosol)

53. Porphobilinogen synthase, EC 4.2.1.24
   2 5-Amino-4-oxopentanoate => H+ + 2 H2O + Porphobilinogen  (cytosol)

54. Hydroxymethylbilane synthase, EC 4.3.1.8
   H2O + 4 Porphobilinogen => Hydroxymethylbilane + 4 Ammonium  (cytosol)

55. Uroporphyrinogen-III synthase, EC 4.2.1.75
   Hydroxymethylbilane => H2O + Uroporphyrinogen III  (cytosol)

56. Uroporphyrinogen decarboxylase (uroporphyrinogen III), EC 4.1.1.37
   4 H+ + Uroporphyrinogen III => 4 CO2 + Coproporphyrinogen III  (cytosol)

57. Glutamyl-tRNA reductase, EC 1.2.1.70
   L-Glutamyl-tRNA(Glu) + H+ + Nicotinamide adenine dinucleotide phosphate - reduced => L-Glutamate 1-semialdehyde + Nicotinamide adenine dinucleotide phosphate + TRNA (Glu)  (cytosol)

58. Glutamyl-tRNA synthetase, EC 6.1.1.24
   ATP + L-Glutamate + TRNA (Glu) => AMP + L-Glutamyl-tRNA(Glu) + Diphosphate  (cytosol)
   Genes: WP_029346542.1

Subsystem: Cofactor and Prosthetic Group Biosynthesis